# Cell wall organisation > cell wall proteins > hydroxyproline-rich glycoprotein activities > arabinogalactan-protein activities > arabinogalactan protein glycosylation > hydroxyproline O-galactosyltransferase (GALT)

Organism: Avicennia marina
Source: MapMan bin assignment (PLAZA 5.0)

Genes assigned to this bin (8):
- MSTRG.11409
- MSTRG.16271
- MSTRG.21748
- MSTRG.23066
- MSTRG.656
- MSTRG.7518
- MSTRG.7842
- MSTRG.9652

Identifier: 21.4.1.1.5.1
Parent bin: Cell wall organisation > cell wall proteins > hydroxyproline-rich glycoprotein activities > arabinogalactan-protein activities > arabinogalactan protein glycosylation
